Fatty acid beta-oxidation in Lutzomyia longipalpis

Class: Lipid metabolism. Proteins placed by automatic annotation (unreviewed entries).

Member: carnitine O-palmitoyltransferase (EC 2.3.1.21). Genes: LLOJ005074 (A0A1B0CKD7)
  (R)-carnitine + hexadecanoyl-CoA = O-hexadecanoyl-(R)-carnitine + CoA [RHEA:12661]
  4,8-dimethylnonanoyl-CoA + (R)-carnitine = O-4,8-dimethylnonanoyl-(R)-carnitine + CoA [RHEA:44860]
Member: enoyl-CoA hydratase (EC 4.2.1.17); 3-hydroxyacyl-CoA dehydrogenase (EC 1.1.1.35); long-chain-3-hydroxyacyl-CoA dehydrogenase (EC 1.1.1.211). Genes: LLOJ008898 (A0A1B0CVB3)
  a (3S)-3-hydroxyacyl-CoA = a (2E)-enoyl-CoA + H2O [RHEA:16105]
  a (3S)-3-hydroxyacyl-CoA + NAD(+) = a 3-oxoacyl-CoA + NADH + H(+) [RHEA:22432]
  a 4-saturated-(3S)-3-hydroxyacyl-CoA = a (3E)-enoyl-CoA + H2O [RHEA:20724]
  (3S)-hydroxyhexadecanoyl-CoA + NAD(+) = 3-oxohexadecanoyl-CoA + NADH + H(+) [RHEA:31159]
  (3S)-hydroxydecanoyl-CoA + NAD(+) = 3-oxodecanoyl-CoA + NADH + H(+) [RHEA:31187]
  (3S)-hydroxyoctanoyl-CoA + NAD(+) = 3-oxooctanoyl-CoA + NADH + H(+) [RHEA:31195]
  (3S)-hydroxyhexadecanoyl-CoA = (2E)-hexadecenoyl-CoA + H2O [RHEA:31163]
  (3S)-hydroxyoctanoyl-CoA = (2E)-octenoyl-CoA + H2O [RHEA:31199]
  (3S)-3-hydroxydodecanoyl-CoA + NAD(+) = 3-oxododecanoyl-CoA + NADH + H(+) [RHEA:31179]
  (3S)-3-hydroxydodecanoyl-CoA = (2E)-dodecenoyl-CoA + H2O [RHEA:31075]
  (3S)-hydroxytetradecanoyl-CoA + NAD(+) = 3-oxotetradecanoyl-CoA + NADH + H(+) [RHEA:31167]
  1'-[1,2-di-(9Z,12Z-octadecadienoyl)-sn-glycero-3-phospho]-3'-[1-(9Z,12Z-octadecadienoyl)-sn-glycero-3-phospho]-glycerol + (9Z)-octadecenoyl-CoA = 1'-[1,2-di-(9Z,12Z-octadecadienoyl)-sn-glycero-3-phospho]-3'-[1-(9Z,12Z-octadecadienoyl)-2-(9Z-octadecenoyl)-sn-glycero-3-phospho]-glycerol + CoA [RHEA:43676]
  1'-[1,2-di-(9Z,12Z-octadecadienoyl)-sn-glycero-3-phospho]-3'-[1-(9Z,12Z-octadecadienoyl)-sn-glycero-3-phospho]-glycerol + hexadecanoyl-CoA = 1'-[1,2-di-(9Z,12Z-octadecadienoyl)-sn-glycero-3-phospho]-3'-[1-(9Z,12Z-octadecadienoyl)-2-hexadecanoyl-sn-glycero-3-phospho]-glycerol + CoA [RHEA:43680]
  1'-[1,2-di-(9Z,12Z-octadecadienoyl)-sn-glycero-3-phospho]-3'-[1-(9Z,12Z-octadecadienoyl)-sn-glycero-3-phospho]-glycerol + (9Z,12Z)-octadecadienoyl-CoA = 1',3'-bis-[1,2-di-(9Z,12Z-octadecadienoyl)-sn-glycero-3-phospho]-glycerol + CoA [RHEA:43672]
  a long-chain (3S)-3-hydroxy fatty acyl-CoA + NAD(+) = a long-chain 3-oxo-fatty acyl-CoA + NADH + H(+) [RHEA:52656]
Member. Genes: LLOJ004051 (A0A1B0CHY9), LLOJ005341 (A0A1B0CL54), LLOJ007005 (A0A1B0CQ56)
  4,8-dimethylnonanoyl-CoA + (R)-carnitine = O-4,8-dimethylnonanoyl-(R)-carnitine + CoA [RHEA:44860]
Member. Genes: LLOJ000901 (A0A1B0CAC8)
  (3E,5Z,8Z,11Z,14Z)-eicosapentaenoyl-CoA = (2E,4E,8Z,11Z,14Z)-eicosapentaenoyl-CoA [RHEA:45224]
  (3E,5Z)-octadienoyl-CoA = (2E,4E)-octadienoyl-CoA [RHEA:45244]
Other members. Genes: LLOJ001822 (A0A1B0CC42), LLOJ004209 (A0A1B0CIE7)
